Organism: Tessaracoccus antarcticus. Proteins placed by automatic annotation (unreviewed entries).

Sub-pathway: IMP from hypoxanthine
Step 1 of 1: hypoxanthine phosphoribosyltransferase (EC 2.4.2.8). Genes: hpt (EAX62_00320, A0A3M0G8D0)
  IMP + diphosphate = hypoxanthine + 5-phospho-alpha-D-ribose 1-diphosphate [RHEA:17973]
  GMP + diphosphate = guanine + 5-phospho-alpha-D-ribose 1-diphosphate [RHEA:25424]

Pathway: IMP biosynthesis via salvage pathway (purine metabolism) in Tessaracoccus antarcticus.
